Aliivibrio fischeri DSM 507

Carbohydrate-active enzymes of this genome, by CAZy family (locus or protein name [GenBank protein]).
Taxonomy ID: 668
Lineage: cellular organisms; Bacteria; Pseudomonadati; Pseudomonadota; Gammaproteobacteria; Vibrionales; Vibrionaceae; Aliivibrio
Glycoside Hydrolases (GH) in 44 proteins; GlycosylTransferases (GT) in 37 proteins; Carbohydrate Esterases (CE) in 3 proteins; Auxiliary Activitys (AA) in 2 proteins; Carbohydrate-Binding Modules (CBM) in 18 proteins

GH1
  AVFI_03130 [USR96073.1]
GH2
  AVFI_19730 (EbgA) [USR97402.1]
GH3
  AVFI_19025 (NagZ) [USR97273.1]
GH4
  AVFI_15185 [USR97809.1]
GH8
  AVFI_16310 (BcsZ) [USR98026.1]
GH9
  AVFI_11235 [USR95087.1]
GH13
  AVFI_00045 [USR95511.1]
  AVFI_08870 [USR94640.1]
  AVFI_05825 [USR96570.1]
GH13+CBM69
  AVFI_11905 [USR95206.1]
GH18
  AVFI_16190 [USR98003.1]
GH18+CBM5
  AVFI_08450 [USR94569.1]
GH19
  AVFI_17450 [USR96975.1]
GH19+CBM5+CBM5
  AVFI_07195 [USR94341.1]
GH20
  AVFI_11245 [USR95089.1]
  AVFI_15535 [USR97876.1]
GH23
  AVFI_07080 (MltC) [USR94319.1]
  AVFI_10320 [USR94920.1]
  AVFI_06860 [USR96769.1]
  AVFI_02865 [USR96029.1]
  AVFI_20015 [USR97458.1]
  AVFI_02190 (MltC) [USR95906.1]
  AVFI_20010 [USR97457.1]
GH36
  AVFI_19935 [USR97442.1]
GH38
  AVFI_08875 [USR94641.1]
GH63
  AVFI_19775 (YgjK) [USR97411.1]
GH73
  AVFI_09950 (FlgJ) [USR94850.1]
  AVFI_05655 [USR96537.1]
GH77
  AVFI_16620 (MalQ) [USR98085.1]
GH94
  AVFI_11250 [USR95090.1]
GH102
  AVFI_03040 (MltA) [USR96055.1]
GH103
  AVFI_09065 [USR94679.1]
GH108
  AVFI_16175 [USR98000.1]
GH133
  AVFI_10730 [USR94998.1]
GHnc
  AVFI_02795 [USR96015.1]
  AVFI_06780 [USR96754.1]
  AVFI_09250 (MltG) [USR94716.1]
  AVFI_03810 [USR96205.1]
GT2
  AVFI_00725 [USR95642.1]
  AVFI_00730 [USR95643.1]
  AVFI_07245 [USR94351.1]
  AVFI_00970 [USR95689.1]
  AVFI_01760 [USR95834.1]
  AVFI_04435 [USR96308.1]
  AVFI_16300 (BcsA) [USR98024.1]
  AVFI_19095 [USR97286.1]
  AVFI_00965 [USR95688.1]
  AVFI_15390 [USR97850.1]
GT4
  AVFI_00870 [USR95671.1]
  AVFI_01755 [USR95833.1]
  AVFI_15430 [USR97858.1]
  AVFI_00980 [USR95691.1]
  AVFI_15435 [USR97859.1]
  AVFI_00850 [USR95667.1]
  AVFI_15425 [USR97857.1]
  AVFI_15395 [USR97851.1]
  AVFI_01750 [USR95832.1]
GT5
  AVFI_16640 (GlgA) [USR98087.1]
GT9
  AVFI_00735 [USR95644.1]
  AVFI_00760 (WaaF) [USR95649.1]
GT19
  AVFI_10365 (LpxB) [USR94928.1]
GT25
  AVFI_00765 [USR95650.1]
GT28
  AVFI_11560 (MurG) [USR95140.1]
GT30
  AVFI_00745 (WaaA) [USR95646.1]
GT32
  AVFI_00750 [USR95647.1]
GT51
  AVFI_11370 (MrcB) [USR95105.1]
  AVFI_12050 [USR95233.1]
GT119
  AVFI_03815 (RodA) [USR96206.1]
  AVFI_19060 (RodA) [USR97279.1]
  AVFI_11565 (FtsW) [USR96853.1]
GT121
  AVFI_00755 [USR95648.1]
  AVFI_15415 [USR97855.1]
  AVFI_01730 [USR95828.1]
GTnc
  AVFI_15405 [USR97853.1]
  AVFI_00960 [USR95687.1]
CE9
  AVFI_03395 (NagA) [USR96124.1]
  AVFI_04215 (NagA) [USR96265.1]
CE11
  AVFI_11535 (LpxC) [USR95135.1]
AA10+CBM5
  AVFI_14650 [USR97708.1]
AA10+CBM73
  AVFI_13970 (GbpA) [USR97582.1]
CBM5
  AVFI_17285 [USR96945.1]
CBM5+CBM73+GH19
  AVFI_05460 [USR96501.1]
CBM5+GH18
  AVFI_16185 [USR98002.1]
CBM5+GH18+CBM5
  AVFI_05140 [USR96440.1]
CBM34+GH13
  AVFI_10735 [USR94999.1]
CBM48+GH13
  AVFI_16660 (GlgX) [USR98091.1]
  AVFI_16625 (GlgB) [USR98136.1]
CBM50
  AVFI_10835 [USR95019.1]
  AVFI_13475 [USR95462.1]
  AVFI_06470 [USR96694.1]
CBM50+CBM50+CBM50
  AVFI_12195 [USR95261.1]
CBM73
  AVFI_16125 [USR97990.1]